MapMan bin: Protein biosynthesis > translation elongation > eEF1 aminoacyl-tRNA binding factor activity > eEF1B eEF1A-GDP-recycling complex
Species: Beta vulgaris subsp. vulgaris
Database: MapMan bin assignment (MapMan store resource 534)
Identifier: 17.4.1.2
Parent bin: Protein biosynthesis > translation elongation > eEF1 aminoacyl-tRNA binding factor activity
Child terms with annotated genes: Protein biosynthesis > translation elongation > eEF1 aminoacyl-tRNA binding factor activity > eEF1B eEF1A-GDP-recycling complex > component eEF1B-beta/-delta (4); Protein biosynthesis > translation elongation > eEF1 aminoacyl-tRNA binding factor activity > eEF1B eEF1A-GDP-recycling complex > component eEF1B-gamma (2)

Protein biosynthesis > translation elongation > eEF1 aminoacyl-tRNA binding factor activity > eEF1B eEF1A-GDP-recycling complex > component eEF1B-beta/-delta (4):
- bv5_110140_icuf
- bv_016180_fzor
- bv5_110420_zsrm
- bv4_074350_cyuj

Protein biosynthesis > translation elongation > eEF1 aminoacyl-tRNA binding factor activity > eEF1B eEF1A-GDP-recycling complex > component eEF1B-gamma (2):
bv1_012630_rnof, bv1_014300_araj
